Target: A0A0G2JUD1
Organism: Rattus norvegicus (translated from human by orthology)
Identifier: A0A0G2JUD1

Regulation collected from pathway and interaction resources:
1. Binding partners, no direction known: Stx6 [HINT, HuRI, IntAct; PMID 33961781, 32296183]